Glycerophospholipid metabolism - Nitrososphaera viennensis
KEGG pathway nvn00564
Organism: Nitrososphaera viennensis (Prokaryotes > Archaea > Nitrososphaerota > Nitrososphaera)
Projected from a reference pathway through KEGG orthologs, so not all of it need apply to this organism.
Class: Metabolism > Lipid metabolism

## Reactions
* Glycerone phosphate => sn-Glycerol 1-phosphate. sn-Glycerol 1-phosphate + NAD+ <=> Glycerone phosphate + NADH + H+ (R05679, EC 1.1.1.261). Catalysed by glycerol-1-phosphate dehydrogenase [NAD(P)+]: egsA (NVIE_000470).
* sn-Glycerol 1-phosphate => 3-(O-Geranylgeranyl)-sn-glycerol 1-phosphate. Geranylgeranyl diphosphate + sn-Glycerol 1-phosphate <=> Diphosphate + 3-(O-Geranylgeranyl)-sn-glycerol 1-phosphate (R04158, EC 2.5.1.41). Catalysed by phosphoglycerol geranylgeranyltransferase: NVIE_020530.
* 3-(O-Geranylgeranyl)-sn-glycerol 1-phosphate => 2,3-Bis-(O-geranylgeranyl)-sn-glycerol 1-phosphate. Geranylgeranyl diphosphate + 3-(O-Geranylgeranyl)-sn-glycerol 1-phosphate <=> Diphosphate + 2,3-Bis-(O-geranylgeranyl)-sn-glycerol 1-phosphate (R04520, EC 2.5.1.42). Catalysed by geranylgeranylglycerol-phosphate geranylgeranyltransferase: NVIE_026430.
* 2,3-Bis-(O-geranylgeranyl)-sn-glycerol 1-phosphate => 2,3-Bis-(O-phytanyl)-sn-glycerol 1-phosphate. 2,3-Bis-(O-phytanyl)-sn-glycerol 1-phosphate + 8 NAD+ <=> 2,3-Bis-(O-geranylgeranyl)-sn-glycerol 1-phosphate + 8 NADH + 8 H+ (R10325, EC 1.3.1.101). Catalysed by digeranylgeranylglycerophospholipid reductase: NVIE_003360, NVIE_011700.
* 2,3-Bis-(O-geranylgeranyl)-sn-glycerol 1-phosphate => 2,3-Bis-(O-phytanyl)-sn-glycerol 1-phosphate. 2,3-Bis-(O-phytanyl)-sn-glycerol 1-phosphate + 8 NADP+ <=> 2,3-Bis-(O-geranylgeranyl)-sn-glycerol 1-phosphate + 8 NADPH + 8 H+ (R10326, EC 1.3.1.101). Catalysed by digeranylgeranylglycerophospholipid reductase: NVIE_003360, NVIE_011700.
* 2,3-Bis-(O-geranylgeranyl)-sn-glycerol 1-phosphate => 2,3-Bis-(O-phytanyl)-sn-glycerol 1-phosphate. 2,3-Bis-(O-phytanyl)-sn-glycerol 1-phosphate + Acceptor <=> 2,3-Bis-(O-geranylgeranyl)-sn-glycerol 1-phosphate + Reduced acceptor (R10331, EC 1.3.7.11). Catalysed by digeranylgeranylglycerophospholipid reductase: NVIE_003360, NVIE_011700.
* Glycerone phosphate => sn-Glycerol 1-phosphate. sn-Glycerol 1-phosphate + NADP+ <=> Glycerone phosphate + NADPH + H+ (R05680, EC 1.1.1.261). Catalysed by glycerol-1-phosphate dehydrogenase [NAD(P)+]: egsA.
